Trehalose biosynthesis in Pararobbsia silviterrae

Class: Glycan biosynthesis. Proteins placed by automatic annotation (unreviewed entries).

Member: alpha,alpha-trehalose-phosphate synthase (UDP-forming) (EC 2.4.1.15). Genes: otsA (D7S86_08545, A0A494Y740)
  D-glucose 6-phosphate + UDP-alpha-D-glucose = alpha,alpha-trehalose 6-phosphate + UDP + H(+) [RHEA:18889]
Member: trehalose-phosphatase (EC 3.1.3.12). Genes: otsB (D7S86_08550, A0A494Y0Z9)
  alpha,alpha-trehalose 6-phosphate + H2O = alpha,alpha-trehalose + phosphate [RHEA:23420]
Other members. Genes: treZ (D7S86_05970, A0A494YB55)
